3-deoxy-D-manno-octulosonate biosynthesis in Rhodoplanes serenus

Class: Carbohydrate biosynthesis. Proteins placed by automatic annotation (unreviewed entries).

Sub-pathway: 3-deoxy-D-manno-octulosonate from D-ribulose 5-phosphate
Step 2 of 3: 3-deoxy-8-phosphooctulonate synthase (EC 2.5.1.55). Genes: kdsA (RHODGE_RHODGE_04226, A0A3S4B7K9)
  D-arabinose 5-phosphate + phosphoenolpyruvate + H2O = 3-deoxy-alpha-D-manno-2-octulosonate-8-phosphate + phosphate [RHEA:14053]
